Glycogen biosynthesis in Bellilinea caldifistulae

Class: Glycan biosynthesis. Proteins placed by automatic annotation (unreviewed entries).

Member: glucose-1-phosphate adenylyltransferase (EC 2.7.7.27). Genes: glgC (AC812_14185, A0A0P6XP67)
  alpha-D-glucose 1-phosphate + ATP + H(+) = ADP-alpha-D-glucose + diphosphate [RHEA:12120]
Member: starch synthase (EC 2.4.1.21). Genes: glgA (AC812_14180, A0A0P6WZJ0)
  [(1->4)-alpha-D-glucosyl](n) + ADP-alpha-D-glucose = [(1->4)-alpha-D-glucosyl](n+1) + ADP + H(+) [RHEA:18189]
